# Insect hormone biosynthesis - Harmonia axyridis (harlequin ladybird)
KEGG pathway haxr00981
Organism: Harmonia axyridis (harlequin ladybird) (Eukaryotes > Animals > Insects > Coleoptera)
Projected from a reference pathway through KEGG orthologs, so not all of it need apply to this organism.
Only part of this genome's gene assignments is listed here.
Class: Metabolism > Metabolism of terpenoids and polyketides

## Juvenile hormone biosynthesis, insects, farnesyl-PP => juvenile hormone III (module M01047, partly present)
(1) trans,trans-Farnesyl diphosphate => (2E,6E)-Farnesol. Reaction R08144.
(2) (2E,6E)-Farnesol => 2-trans,6-trans-Farnesal. (2E,6E)-Farnesol + NADP+ <=> 2-trans,6-trans-Farnesal + NADPH + H+ (R03264, EC 1.1.1.216). Catalysed by NADP+-dependent farnesol dehydrogenase: 123676565, 123678173, 123688786.
(3) 2-trans,6-trans-Farnesal => Farnesoic acid. 2-trans,6-trans-Farnesal + NAD+ + H2O <=> Farnesoic acid + NADH + H+ (R08146, EC 1.2.1.3). Catalysed by aldehyde dehydrogenase (NAD+): 123675514, 123681657, 123682976, 123687641.
(4) Farnesoic acid => Methyl farnesoate. Farnesoic acid + S-Adenosyl-L-methionine <=> Methyl farnesoate + S-Adenosyl-L-homocysteine (R08147, EC 2.1.1.325). Catalysed by juvenile hormone-III synthase: Tcjhamt (123684308).
(5) Methyl farnesoate => Juvenile hormone III. Methyl farnesoate + [Reduced NADPH---hemoprotein reductase] + Oxygen <=> Juvenile hormone III + [Oxidized NADPH---hemoprotein reductase] + H2O (R08148, EC 1.14.14.127). Catalysed by methyl farnesoate epoxidase / farnesoate epoxidase: 123673635.
(6) From the product of step 3: Farnesoic acid => Juvenile hormone III acid. Farnesoic acid + [Reduced NADPH---hemoprotein reductase] + Oxygen <=> Juvenile hormone III acid + [Oxidized NADPH---hemoprotein reductase] + H2O (R10925, EC 1.14.14.128). Catalysed by methyl farnesoate epoxidase / farnesoate epoxidase: 123673635.
(7) Juvenile hormone III acid => Juvenile hormone III. Juvenile hormone III acid + S-Adenosyl-L-methionine <=> Juvenile hormone III + S-Adenosyl-L-homocysteine (R08151, EC 2.1.1.325). Catalysed by juvenile hormone-III synthase: Tcjhamt.

## Molting hormone biosynthesis, insects, 2,22,25-trideoxyecdysone => ecdysone => 20-hydroxyecdysone (module M01013, partly present)
(1) 2,22,25-Trideoxyecdysone <=> 2,22-Dideoxyecdysone (R08133, EC 1.14.-.-). Catalysed by ecdysteroid 25-hydroxylase: phtm (123680669).
(2) 2,22-Dideoxyecdysone => 2-Deoxyecdysone. 2,22-Dideoxyecdysone + Oxygen + 2 Reduced adrenal ferredoxin + 2 H+ <=> 2-Deoxyecdysone + 2 Oxidized adrenal ferredoxin + H2O (R08134, EC 1.14.15.44). Catalysed by 3-dehydro-2,22-dideoxyecdysone 22-hydroxylase: dib (123677405).
(3) 2-Deoxyecdysone => Ecdysone. Reaction R08135.
(4) Ecdysone => 20-Hydroxyecdysone. Ecdysone + Reduced acceptor + Oxygen <=> 20-Hydroxyecdysone + Acceptor + H2O (R02374, EC 1.14.99.22). Catalysed by ecdysone 20-monooxygenase: shd (123688935).

## Further reactions
Juvenile hormone III => Juvenile hormone III acid. Juvenile hormone III + H2O <=> Juvenile hormone III acid + Methanol (R08149, EC 3.1.1.59). Catalysed by juvenile-hormone esterase: Tcjhe (123677522).
(10S)-Juvenile hormone III diol => (10S)-Juvenile hormone III acid diol. (10S)-Juvenile hormone III diol + H2O <=> (10S)-Juvenile hormone III acid diol + Methanol (R08150, EC 3.1.1.59). Catalysed by juvenile-hormone esterase: Tcjhe.
20-Hydroxyecdysone <=> 20,26-Dihydroxyecdysone (R08143, EC 1.14.-.-). Catalysed by 26-hydroxylase: Cyp18a1 (123680174).
14alpha-Hydroxy-5beta-cholest-7-ene-3,6-dione <=> 2,22-Dideoxy-3-dehydroecdysone (R08136, EC 1.14.-.-). Catalysed by ecdysteroid 25-hydroxylase: phtm.
2,22-Dideoxy-3-dehydroecdysone => 3-Dehydro-2-deoxyecdysone. 2,22-Dideoxy-3-dehydroecdysone + Oxygen + 2 Reduced adrenal ferredoxin + 2 H+ <=> 3-Dehydro-2-deoxyecdysone + 2 Oxidized adrenal ferredoxin + H2O (R08138, EC 1.14.15.44). Catalysed by 3-dehydro-2,22-dideoxyecdysone 22-hydroxylase: dib.
